Tmem167a
Organism: Rattus norvegicus (translated from human by orthology)
Evidence: text mining, prediction, high-throughput screens or automatic expansion of pathway diagrams; not curated as such by hand
Identifier: D3ZKR8

Text-mined or predicted regulation:
E2f4 regulates transcription of Tmem167a [HTRIdb, PAZAR, DoRothEA confidence D; PMID 17531812]
Transcription factors without a cited paper, each regulates transcription of Tmem167a: Esr1, Fos, Prdm14, Tal1 [PAZAR, DoRothEA confidence D]; Ets1 [JASPAR, PAZAR, DoRothEA confidence C]; Foxa1 [ENCODE-proximal]; Nfyb [ReMap, DoRothEA confidence D]